Organism: Cenchrus purpureus
Source: MapMan bin assignment (PLAZA 5.0)

Genes assigned to this bin (2):
- GWHGAORA033234
- GWHGAORA041737

MapMan bin: Protein modification > phosphorylation > TKL protein kinase superfamily > protein kinase (C-Lectin)
Identifier: 18.4.1.27
Parent bin: Protein modification > phosphorylation > TKL protein kinase superfamily
